One subsystem of EMBL GEMs Streptomyces glaucescens GLA O, a genome-scale metabolic model of Streptomyces glaucescens GLA O: 3 reactions and 1 gene.
The model file names no subsystems; reactions are grouped by the subsystem or pathway that their identifiers have in BiGG, VMH, KEGG or MetaCyc, so a group may be only a fragment of its pathway.

1. Mannase
   H2O + Mannotetraose → D-Mannose + Mannotriose (beta-1,4)  (cytosol)
   Genes: WP_043505319.1

2. Mannase
   H2O + Mannotriose (beta-1,4) → D-Mannose + Mannobiose (beta-1,4)  (cytosol)
   Genes: WP_043505319.1

3. Mannase
   H2O + Mannobiose (beta-1,4) → 2 D-Mannose  (cytosol)
   Genes: WP_043505319.1

Subsystem: Mannan Metabolism